# Thiamine metabolism - Proteus appendicitidis
KEGG pathway papp00730
Organism: Proteus appendicitidis (Prokaryotes > Bacteria > Enterobacteria > Proteus)
Derived from the reference map by orthology, which does not show that the pathway is active here.
Only part of this genome's gene assignments is listed here.
Class: Metabolism > Metabolism of cofactors and vitamins

Thiamine biosynthesis, prokaryotes, AIR (+ DXP/tyrosine) => TMP/TPP (module M00127, complete in this genome):
(1) Sulfur-carrier protein => Adenylyl-[sulfur-carrier protein]. Sulfur-carrier protein + ATP <=> Adenylyl-[sulfur-carrier protein] + Diphosphate (R07459, EC 2.7.7.73). Catalysed by sulfur carrier protein ThiS adenylyltransferase: thiF (QQS39_17055).
(2) Adenylyl-[sulfur-carrier protein] => Thiocarboxy-[sulfur-carrier protein]. [Enzyme]-S-sulfanylcysteine + Adenylyl-[sulfur-carrier protein] + Reduced acceptor <=> AMP + Thiocarboxy-[sulfur-carrier protein] + [Enzyme]-cysteine + Acceptor (R07461, EC 2.8.1.4). Catalysed by tRNA uracil 4-sulfurtransferase: thiI (QQS39_03650).
(3) New starting compound: L-Tyrosine => Iminoglycine. L-Tyrosine + S-Adenosyl-L-methionine + Reduced acceptor <=> Iminoglycine + 4-Cresol + 5'-Deoxyadenosine + L-Methionine + Acceptor (R10246, EC 4.1.99.19). Catalysed by 2-iminoacetate synthase: thiH (QQS39_17070).
(4) 1-Deoxy-D-xylulose 5-phosphate + Iminoglycine + Thiocarboxy-[sulfur-carrier protein] => 2-[(2R,5Z)-2-Carboxy-4-methylthiazol-5(2H)-ylidene]ethyl phosphate. Reaction R10247.
(5) 2-[(2R,5Z)-2-Carboxy-4-methylthiazol-5(2H)-ylidene]ethyl phosphate => 2-(2-Carboxy-4-methylthiazol-5-yl)ethyl phosphate. Reaction R09977.
(6) New starting compound: Aminoimidazole ribotide => 4-Amino-2-methyl-5-(phosphooxymethyl)pyrimidine. Aminoimidazole ribotide + S-Adenosyl-L-methionine <=> 4-Amino-2-methyl-5-(phosphooxymethyl)pyrimidine + 5'-Deoxyadenosine + L-Methionine + Formate + CO (R03472, EC 4.1.99.17). Catalysed by phosphomethylpyrimidine synthase: thiC (QQS39_17045).
(7) 4-Amino-2-methyl-5-(phosphooxymethyl)pyrimidine => 4-Amino-5-hydroxymethyl-2-methylpyrimidine diphosphate. ATP + 4-Amino-2-methyl-5-(phosphooxymethyl)pyrimidine <=> ADP + 4-Amino-5-hydroxymethyl-2-methylpyrimidine diphosphate (R04509, EC 2.7.4.7). Catalysed by hydroxymethylpyrimidine/phosphomethylpyrimidine kinase: thiD (QQS39_11260).
(8) 4-Amino-5-hydroxymethyl-2-methylpyrimidine diphosphate + 2-(2-Carboxy-4-methylthiazol-5-yl)ethyl phosphate => Thiamin monophosphate. 4-Amino-5-hydroxymethyl-2-methylpyrimidine diphosphate + 2-(2-Carboxy-4-methylthiazol-5-yl)ethyl phosphate <=> Thiamin monophosphate + Diphosphate + CO2 (R10712, EC 2.5.1.3). Catalysed by thiamine-phosphate pyrophosphorylase: thiE (QQS39_17050).
(9) Thiamin monophosphate => Thiamin diphosphate. ATP + Thiamin monophosphate <=> ADP + Thiamin diphosphate (R00617, EC 2.7.4.16). Catalysed by thiamine-monophosphate kinase: thiL (QQS39_03580).

Thiamine salvage pathway, HMP/HET => TMP (module M00899, partly present):
(1) 5-(2-Hydroxyethyl)-4-methylthiazole => 4-Methyl-5-(2-phosphooxyethyl)thiazole. Reaction R04448.
(2) New starting compound: 4-Amino-5-hydroxymethyl-2-methylpyrimidine => 4-Amino-2-methyl-5-(phosphooxymethyl)pyrimidine. ATP + 4-Amino-5-hydroxymethyl-2-methylpyrimidine <=> ADP + 4-Amino-2-methyl-5-(phosphooxymethyl)pyrimidine (R03471, EC 2.7.1.49). Catalysed by hydroxymethylpyrimidine/phosphomethylpyrimidine kinase: thiD.
(3) 4-Amino-2-methyl-5-(phosphooxymethyl)pyrimidine => 4-Amino-5-hydroxymethyl-2-methylpyrimidine diphosphate. Reaction R04509 (thiD), as in step 7 of module M00127.
(4) 4-Amino-5-hydroxymethyl-2-methylpyrimidine diphosphate + 4-Methyl-5-(2-phosphooxyethyl)thiazole => Thiamin monophosphate. 4-Amino-5-hydroxymethyl-2-methylpyrimidine diphosphate + 4-Methyl-5-(2-phosphooxyethyl)thiazole <=> Diphosphate + Thiamin monophosphate (R03223, EC 2.5.1.3). Catalysed by thiamine-phosphate pyrophosphorylase: thiE.

Further reactions:
  Thiamin monophosphate => Thiamine. Thiamin monophosphate + H2O <=> Thiamine + Orthophosphate (R02135, EC 3.1.3.1, 3.1.3.100). Catalysed by alkaline phosphatase: phoA (QQS39_15985); ribosome biogenesis GTPase / thiamine phosphate phosphatase: rsgA (QQS39_01365).
  Thiamin diphosphate => Thiamin monophosphate. Thiamin diphosphate + H2O <=> Thiamin monophosphate + Orthophosphate (R00615, EC 3.6.1.-). Catalysed by ribosome biogenesis GTPase / thiamine phosphate phosphatase: rsgA.
  Thiamin diphosphate => Thiamin triphosphate. Thiamin diphosphate + ADP <=> Thiamin triphosphate + AMP (R11319, EC 2.7.4.3). Catalysed by adenylate kinase: adk (QQS39_14650).
  D-Glyceraldehyde 3-phosphate + Pyruvate => 1-Deoxy-D-xylulose 5-phosphate. Pyruvate + D-Glyceraldehyde 3-phosphate <=> 1-Deoxy-D-xylulose 5-phosphate + CO2 (R05636, EC 2.2.1.7). Catalysed by 1-deoxy-D-xylulose-5-phosphate synthase: dxs (QQS39_03635).

Modules complete in this genome:
  Thiamine biosynthesis, prokaryotes, AIR (+ DXP/tyrosine) => TMP/TPP (M00127)
